Protein modification > phosphorylation > TKL protein kinase superfamily > protein kinase (LRR-III)
Selaginella moellendorffii, MapMan bin assignment (PLAZA 5.0)

Identifier: 18.4.1.3
Parent bin: Protein modification > phosphorylation > TKL protein kinase superfamily

Genes assigned to this bin (12):
- SMO351G0657
- SMO134G0291
- SMO348G0094
- SMO367G0714
- SMO174G0237
- SMO348G0014
- SMO266G0104
- SMO119G0419
- SMO147G0219
- SMO276G0036
- SMO358G0187
- SMO358G0060
